3,4-dihydroxybenzoate biosynthesis in Cordyceps militaris CM01

Class: Aromatic compound metabolism. Proteins placed by automatic annotation (unreviewed entries).

Sub-pathway: 3,4-dihydroxybenzoate from 3-dehydroquinate
Step 1 of 2: 3-dehydroquinate dehydratase (EC 4.2.1.10). Genes: qutE (CCM_05999, G3JI92)
  3-dehydroquinate = 3-dehydroshikimate + H2O [RHEA:21096]
